Organism: Mycobacterium innocens. Proteins placed by automatic annotation (unreviewed entries).

Sub-pathway: D-ribose 5-phosphate from D-ribulose 5-phosphate (non-oxidative stage)
Step 1 of 1: ribose-5-phosphate isomerase (EC 5.3.1.6). Genes: rpiB (LAUMK13_03627, A0A498Q605)
  aldehydo-D-ribose 5-phosphate = D-ribulose 5-phosphate [RHEA:14657]

Sub-pathway: D-glyceraldehyde 3-phosphate and beta-D-fructose 6-phosphate from D-ribose 5-phosphate and D-xylulose 5-phosphate (non-oxidative stage)
Step 2 of 3: transaldolase (EC 2.2.1.2). Genes: tal (LAUMK13_02221, A0A498Q245)
  D-sedoheptulose 7-phosphate + D-glyceraldehyde 3-phosphate = D-erythrose 4-phosphate + beta-D-fructose 6-phosphate [RHEA:17053]

Sub-pathway: D-ribulose 5-phosphate from D-glucose 6-phosphate (oxidative stage)
Step 1 of 3: glucose-6-phosphate dehydrogenase (NADP(+)) (EC 1.1.1.49); glucose-6-phosphate dehydrogenase [NAD(P)(+)] (EC 1.1.1.363). Genes: zwf2 (LAUMK13_02220, A0A498Q053), zwf1_1 (LAUMK13_04084, A0A498QCQ3)
  D-glucose 6-phosphate + NADP(+) = 6-phospho-D-glucono-1,5-lactone + NADPH + H(+) [RHEA:15841]
Step 2 of 3: 6-phosphogluconolactonase (EC 3.1.1.31). Genes: pgl (LAUMK13_02218, A0A498Q0A2)
  6-phospho-D-glucono-1,5-lactone + H2O = 6-phospho-D-gluconate + H(+) [RHEA:12556]
Step 3 of 3: phosphogluconate dehydrogenase (NADP(+)-dependent, decarboxylating) (EC 1.1.1.44). Genes: gndA (LAUMK13_02686, A0A498Q3Y5)
  6-phospho-D-gluconate + NADP(+) = D-ribulose 5-phosphate + CO2 + NADPH [RHEA:10116]

Pathway: pentose phosphate pathway (carbohydrate degradation) in Mycobacterium innocens.
